EMBL GEMs Erwinia gerundensis: ATP-driven transport
Organism: Erwinia gerundensis
3 reactions and 13 genes.
The model file names no subsystems; reactions are grouped by the subsystem or pathway that their identifiers have in BiGG, VMH, KEGG or MetaCyc, so a group may be only a fragment of its pathway.

1. L-arginine transport via ABC system, EC 3.6.3.21
   ATP [cytosol] + H2O [cytosol] + L-Arginine [extracellular space] => ADP [cytosol] + L-Arginine [cytosol] + H+ [cytosol] + Phosphate [cytosol]
   Genes: (WP_067429126.1 and artM [WP_067429129_1] and artQ [WP_067429132_1] and WP_067429142.1) or (hisP [WP_067432470_1] and J9874_RS04660 [WP_067432471_1] and hisQ [WP_067432473_1] and WP_067432476.1)

2. L-lysine transport via ABC system, EC 3.6.3.21
   ATP [cytosol] + H2O [cytosol] + L-Lysine [extracellular space] => ADP [cytosol] + H+ [cytosol] + L-Lysine [cytosol] + Phosphate [cytosol]
   Genes: hisP [WP_067432470_1] and J9874_RS04660 [WP_067432471_1] and hisQ [WP_067432473_1] and WP_067432476.1

3. L-threonine transport via ABC system
   ATP [cytosol] + H2O [cytosol] + L-Threonine [extracellular space] => ADP [cytosol] + H+ [cytosol] + Phosphate [cytosol] + L-Threonine [cytosol]
   Genes: WP_067427108.1 and WP_067427111.1 and J9874_RS15805 [WP_067427114_1] and livG [WP_067427117_1] and livF [WP_067427120_1]